One subsystem of AGORA2 Haemophilus pittmaniae HK 85, a genome-scale metabolic model of Haemophilus pittmaniae HK 85, version 2.01: 5 reactions and 2 genes.
Reactions are grouped by the subsystem they have in other AGORA2 strains.

1. Chloramphenicol Microbiota nitroreduction
   Chloramphenicol + H+ + NADPH <-> H2O + NADP+ + Nitrosochloramphenicol  (cytoplasm)
   Genes: 1035188.3.40.peg

2. Clonazepam Microbiota nitroreduction
   Clonazepam + 3 H+ + 3 NADPH <-> 7-Aminoclonazepam + 2 H2O + 3 NADP+  (cytoplasm)
   Genes: 1035188.3.40.peg

3. Cytosine Deaminase (5-Fluorocytosine)
   5-Fluorocytosine + H2O + H+ -> 5-Fluorouracil + Ammonium  (cytoplasm)
   Genes: 1035188.3.959.peg

4. Nitrazepam Microbiota nitroreduction
   3 H+ + 3 NADPH + Nitrazepam, Benzalin, Neozepam <-> 7-Amino Nitrozepam + 2 H2O + 3 NADP+  (cytoplasm)
   Genes: 1035188.3.40.peg

5. NAD(P) transhydrogenase, periplasmatic, EC 1.6.1.1
   2 H+ [periplasm] + NADH [cytoplasm] + NADP+ [cytoplasm] -> 2 H+ [cytoplasm] + NAD+ [cytoplasm] + NADPH [cytoplasm]

Subsystem: Drug metabolism